Organism: Mus musculus (translated from human by orthology)
Evidence: text mining, prediction, high-throughput screens or automatic expansion of pathway diagrams; not curated as such by hand

Text-mined or predicted regulation:
1. Csnk1e acts on [this gene product] [NetworKIN; PMID 17570479]
2. Fyn (Tyrosine-protein kinase Fyn) acts on [this gene product] [NetworKIN; PMID 17570479]
3. Transcription factors without a cited paper, each regulates transcription of [this gene product]: Egr1, Ets1, Gata3, Tfap2c [PAZAR, DoRothEA confidence D]; Six5 [ENCODE-proximal]; Thap11 [ReMap, DoRothEA confidence D]
4. Phosphorylation at Tyr11 by Fyn [KEA; PMID 17570479]
5. Phosphorylation at Thr21 by Csnk1e [KEA; PMID 17570479]

Target: Vipas39
Identifier: Q8BGQ1
Protein name: Spermatogenesis-defective protein 39 homolog